Organism: Kushneria sinocarnis. Proteins placed by automatic annotation (unreviewed entries).

Sub-pathway: protoheme from protoporphyrin-IX
Step 1 of 1: protoporphyrin ferrochelatase (EC 4.98.1.1); coproporphyrin ferrochelatase (EC 4.99.1.9). Genes: hemH (C7446_0601, A0A420WZB5)
  heme b + 2 H(+) = protoporphyrin IX + Fe(2+) [RHEA:22584]
  Fe-coproporphyrin III + 2 H(+) = coproporphyrin III + Fe(2+) [RHEA:49572]

Not placed at a step:
Other members. Genes: C7446_0276 (A0A420X115)

Pathway: protoheme biosynthesis (porphyrin-containing compound metabolism) in Kushneria sinocarnis.
